Organism: Salinibaculum sp. KK48, genome GCF_030505615.1 (Euryarchaeota); 9 of 12 orthologous groups of one pathway present.

- ArgA, N-acetylglutamate synthase (COG1246; EC 2.3.1.1): QYL91_RS03080 (WP_302081919.1, 152 aa), QYL91_RS09235 (WP_302080213.1, 193 aa)
- ArgB, N-acetylglutamate kinase (COG0548; EC 2.7.2.8): QYL91_RS03980 (WP_302082085.1, 295 aa)
- ArgD, Acetylornithine aminotransferase (COG0160; EC 2.6.1.11): QYL91_RS08190 (WP_302080011.1, 446 aa)
- ArgD, Acetylornithine aminotransferase (COG4992; EC 2.6.1.11;EC 2.6.1.17): QYL91_RS03985 (WP_302082086.1, 376 aa)
- ArgE, Acetylornithine deacetylase (COG0624; EC 3.5.1.16): QYL91_RS03990 (WP_302082087.1, 365 aa), QYL91_RS05050 (WP_302082290.1, 357 aa), QYL91_RS08665 (WP_302080103.1, 415 aa), QYL91_RS13410 (WP_302080999.1, 357 aa)
- CarA, Carbamoylphosphate synthase small subunit (COG0505; EC 6.3.5.5): QYL91_RS00695 (WP_302081468.1, 348 aa)
- ArgF, Ornithine carbamoyltransferase (COG0078; EC 2.1.3.3): QYL91_RS03995 (WP_302082088.1, 295 aa)
- ArgG, Argininosuccinate synthase (COG0137; EC 6.3.4.5): QYL91_RS03955 (WP_302082082.1, 402 aa)
- ArgH, Argininosuccinate lyase (COG0165; EC 4.3.2.1): QYL91_RS03960 (WP_302082083.1, 486 aa)
Not found in this genome: ArgJ (COG1364), ArgC (COG0002), CarB (COG0458)

Pathway or system: Arginine biosynthesis.
